IMP biosynthesis via de novo pathway in Clathrospora elynae

Class: Purine metabolism. Proteins placed by automatic annotation (unreviewed entries).

Sub-pathway: IMP from 5-formamido-1-(5-phospho-D-ribosyl)imidazole-4-carboxamide
Step 1 of 1: IMP cyclohydrolase (EC 3.5.4.10); phosphoribosylaminoimidazolecarboxamide formyltransferase (EC 2.1.2.3). Genes: EJ02DRAFT_400720 (A0A6A5SS29)
  IMP + H2O = 5-formamido-1-(5-phospho-D-ribosyl)imidazole-4-carboxamide [RHEA:18445]
  (6R)-10-formyltetrahydrofolate + 5-amino-1-(5-phospho-beta-D-ribosyl)imidazole-4-carboxamide = 5-formamido-1-(5-phospho-D-ribosyl)imidazole-4-carboxamide + (6S)-5,6,7,8-tetrahydrofolate [RHEA:22192]

Sub-pathway: N(1)-(5-phospho-D-ribosyl)glycinamide from 5-phospho-alpha-D-ribose 1-diphosphate
Step 1 of 2: amidophosphoribosyltransferase (EC 2.4.2.14). Genes: EJ02DRAFT_376579 (A0A6A5SYE4)
  5-phospho-beta-D-ribosylamine + L-glutamate + diphosphate = 5-phospho-alpha-D-ribose 1-diphosphate + L-glutamine + H2O [RHEA:14905]

Sub-pathway: N(2)-formyl-N(1)-(5-phospho-D-ribosyl)glycinamide from N(1)-(5-phospho-D-ribosyl)glycinamide (10-formyl THF route)
Step 1 of 1: phosphoribosylglycinamide formyltransferase 1 (EC 2.1.2.2). Genes: EJ02DRAFT_438143 (A0A6A5S8U7)
  N(1)-(5-phospho-beta-D-ribosyl)glycinamide + (6R)-10-formyltetrahydrofolate = N(2)-formyl-N(1)-(5-phospho-beta-D-ribosyl)glycinamide + (6S)-5,6,7,8-tetrahydrofolate + H(+) [RHEA:15053]

Sub-pathway: 5-amino-1-(5-phospho-D-ribosyl)imidazole from N(2)-formyl-N(1)-(5-phospho-D-ribosyl)glycinamide
Step 1 of 2: phosphoribosylformylglycinamidine synthase (EC 6.3.5.3). Genes: EJ02DRAFT_452822 (A0A6A5SW50)
  N(2)-formyl-N(1)-(5-phospho-beta-D-ribosyl)glycinamide + L-glutamine + ATP + H2O = 2-formamido-N(1)-(5-O-phospho-beta-D-ribosyl)acetamidine + L-glutamate + ADP + phosphate + H(+) [RHEA:17129]
Step 2 of 2: phosphoribosylformylglycinamidine cyclo-ligase (EC 6.3.3.1). Genes: EJ02DRAFT_495621 (A0A6A5SJ05)
  2-formamido-N(1)-(5-O-phospho-beta-D-ribosyl)acetamidine + ATP = 5-amino-1-(5-phospho-beta-D-ribosyl)imidazole + ADP + phosphate + H(+) [RHEA:23032]

Sub-pathway: 5-amino-1-(5-phospho-D-ribosyl)imidazole-4-carboxylate from 5-amino-1-(5-phospho-D-ribosyl)imidazole (carboxylase route)
Step 1 of 1: phosphoribosylaminoimidazole carboxylase (EC 4.1.1.21). Genes: EJ02DRAFT_456528 (A0A6A5SJ51)
  5-amino-1-(5-phospho-D-ribosyl)imidazole-4-carboxylate + H(+) = 5-amino-1-(5-phospho-beta-D-ribosyl)imidazole + CO2 [RHEA:10792]

Sub-pathway: 5-amino-1-(5-phospho-D-ribosyl)imidazole-4-carboxamide from 5-amino-1-(5-phospho-D-ribosyl)imidazole-4-carboxylate
Step 2 of 2: adenylosuccinate lyase (EC 4.3.2.2). Genes: EJ02DRAFT_452178 (A0A6A5SYP4)
  (2S)-2-[5-amino-1-(5-phospho-beta-D-ribosyl)imidazole-4-carboxamido]succinate = 5-amino-1-(5-phospho-beta-D-ribosyl)imidazole-4-carboxamide + fumarate [RHEA:23920]
  N(6)-(1,2-dicarboxyethyl)-AMP = fumarate + AMP [RHEA:16853]

Not placed at a step:
Member: homoserine kinase (EC 2.7.1.39). Genes: EJ02DRAFT_460725 (A0A6A5S6L5)
  L-homoserine + ATP = O-phospho-L-homoserine + ADP + H(+) [RHEA:13985]
Other members. Genes: EJ02DRAFT_449870 (A0A6A5T3V0)
